AMP biosynthesis via de novo pathway in Yersinia pestis

Class: Purine metabolism. Proteins placed by automatic annotation (unreviewed entries).

Sub-pathway: AMP from IMP
Step 2 of 2: adenylosuccinate lyase (EC 4.3.2.2). Genes: purB (YP_1766, A0A0H2W5M4)
  N(6)-(1,2-dicarboxyethyl)-AMP = fumarate + AMP [RHEA:16853]
  (2S)-2-[5-amino-1-(5-phospho-beta-D-ribosyl)imidazole-4-carboxamido]succinate = 5-amino-1-(5-phospho-beta-D-ribosyl)imidazole-4-carboxamide + fumarate [RHEA:23920]
Step 2 of 2: adenylosuccinate lyase (EC 4.3.2.2). Genes: purB (YPO1636, A0A3N4BRI6)
  (2S)-2-[5-amino-1-(5-phospho-beta-D-ribosyl)imidazole-4-carboxamido]succinate = 5-amino-1-(5-phospho-beta-D-ribosyl)imidazole-4-carboxamide + fumarate [RHEA:23920]
  N(6)-(1,2-dicarboxyethyl)-AMP = fumarate + AMP [RHEA:16853]
